Organism: Streptomyces bingchenggensis BCW-1. Proteins placed by automatic annotation (unreviewed entries).

Member: aconitate hydratase (EC 4.2.1.3). Genes: SBI_03189 (D7C8C1)
  citrate = D-threo-isocitrate [RHEA:10336]
Member: 3-isopropylmalate dehydratase (EC 4.2.1.33). Genes: leuC (SBI_03511, D7CCB3)
  (2R,3S)-3-isopropylmalate = (2S)-2-isopropylmalate [RHEA:32287]

Pathway: propanoate degradation (organic acid metabolism) in Streptomyces bingchenggensis BCW-1.
